Cell wall organisation > hemicellulose > heteromannan > modification and degradation
Populus trichocarpa, MapMan bin assignment (PLAZA 5.0)

Identifier: 21.2.3.2
Parent bin: Cell wall organisation > hemicellulose > heteromannan
Child terms with annotated genes: Cell wall organisation > hemicellulose > heteromannan > modification and degradation > mannan O-acetyltransferase (MOAT) (4); Cell wall organisation > hemicellulose > heteromannan > modification and degradation > endo-beta-1,4-mannanase (10)

Cell wall organisation > hemicellulose > heteromannan > modification and degradation > mannan O-acetyltransferase (MOAT) (4):
- LOC7457387 (protein trichome birefringence-like 26)
- LOC7467102 (protein trichome birefringence-like 23)
- LOC7492762 (protein trichome birefringence-like 25)
- LOC7497832 (protein trichome birefringence-like 23)

Cell wall organisation > hemicellulose > heteromannan > modification and degradation > endo-beta-1,4-mannanase (10):
- LOC18099255 (mannan endo-1,4-beta-mannosidase 7)
- LOC18104624 (mannan endo-1,4-beta-mannosidase 2)
- LOC18106051 (mannan endo-1,4-beta-mannosidase 6-like)
- LOC7454368 (mannan endo-1,4-beta-mannosidase 7)
- LOC7458492 (mannan endo-1,4-beta-mannosidase 6)
- LOC7478822 (mannan endo-1,4-beta-mannosidase 4)
- LOC7482604 (mannan endo-1,4-beta-mannosidase 6)
- LOC7484635 (mannan endo-1,4-beta-mannosidase 6)
- LOC7495490 (mannan endo-1,4-beta-mannosidase 7)
- Potri.019G070200
